L-arginine biosynthesis in Lingula anatina

Class: Amino-acid biosynthesis. Proteins placed by automatic annotation (unreviewed entries).

Sub-pathway: L-arginine from L-ornithine and carbamoyl phosphate
Step 2 of 3: argininosuccinate synthase (EC 6.3.4.5). Genes: LOC106151499 (A0A1S3H2S6), LOC106176073 (A0A1S3JTS4)
  L-citrulline + L-aspartate + ATP = 2-(N(omega)-L-arginino)succinate + AMP + diphosphate + H(+) [RHEA:10932]
